Retinol metabolism in Thinocorus orbignyianus

Class: Cofactor metabolism. Proteins placed by automatic annotation (unreviewed entries).

Member: NADP-retinol dehydrogenase (EC 1.1.1.300). Genes: Rdh10 (THIORB_R06999, A0A7L1X8A5)
  all-trans-retinol + NADP(+) = all-trans-retinal + NADPH + H(+) [RHEA:25033]
